Organism: Lynx canadensis. Proteins placed by automatic annotation (unreviewed entries).

Member: tRNA (guanine(46)-N(7))-methyltransferase (EC 2.1.1.33). Genes: METTL1 (A0A667GUZ6)
  guanosine(46) in tRNA + S-adenosyl-L-methionine = N(7)-methylguanosine(46) in tRNA + S-adenosyl-L-homocysteine [RHEA:42708]
Other members. Genes: WDR4 (A0A667GUC5)

Pathway: N(7)-methylguanine-tRNA biosynthesis (trna modification) in Lynx canadensis.
